Sulfate assimilation in Chrysolophus pictus

Class: Sulfur metabolism. Proteins placed by automatic annotation (unreviewed entries).

Other members. Genes: ENSCPIG00010007779.1 (A0A8C3LL75), ENSCPIG00010012828.1 (A0A8C3LVV2)
